# Carotenoid biosynthesis - Exiguobacterium acetylicum
KEGG pathway eace00906
Organism: Exiguobacterium acetylicum (Prokaryotes > Bacteria > Bacilli > Exiguobacterium)
The steps and any description are KEGG's general ones. This genome's genes are matched to them by orthology.
Class: Metabolism > Metabolism of terpenoids and polyketides

[Staphyloxanthin biosynthesis, bacteria, farnesyl-PP => staphyloxanthin (module M01038, partly present)]
Step 1: trans,trans-Farnesyl diphosphate => Presqualene diphosphate. 2 trans,trans-Farnesyl diphosphate <=> Diphosphate + Presqualene diphosphate (R00702, EC 2.5.1.96). Catalysed by 4,4'-diapophytoene synthase: KKI46_04100.
Step 2: Presqualene diphosphate => 4,4'-Diapophytoene. Presqualene diphosphate <=> 4,4'-Diapophytoene + Diphosphate (R09793, EC 2.5.1.96). Catalysed by 4,4'-diapophytoene synthase: KKI46_04100.
Step 3: 4,4'-Diapophytoene => 4,4'-Diaponeurosporene. 4,4'-Diapophytoene + 3 FAD <=> 4,4'-Diaponeurosporene + 3 FADH2 (R07653, EC 1.3.8.2). Catalysed by 4,4'-diapophytoene desaturase: crtI (KKI46_04090).
Step 4: 4,4'-Diaponeurosporene => 4,4'-Diaponeurosporen-4-al. 4,4'-Diaponeurosporene + 2 Reduced acceptor + 2 Oxygen <=> 4,4'-Diaponeurosporen-4-al + 2 Acceptor + 3 H2O (R09727, EC 1.14.99.44). Catalysed by diapolycopene oxygenase: crtI (KKI46_02915), crtI (KKI46_04105).
Step 5: 4,4'-Diaponeurosporen-4-al => 4,4'-Diaponeurosporenic acid. 4,4'-Diaponeurosporen-4-al + Reduced acceptor + Oxygen <=> 4,4'-Diaponeurosporenic acid + Acceptor + H2O (R09728, EC 1.2.99.-). Catalysed by diapolycopene oxygenase: crtI.
Step 6: 4,4'-Diaponeurosporenic acid => Glucosyl-4,4'-diaponeurosporenoate. Reaction R07655. No gene is listed for this step.
Step 7: Glucosyl-4,4'-diaponeurosporenoate => Staphyloxanthin. Reaction R07656. No gene is listed for this step.

[Further reactions]
- 15-cis-Phytoene => all-trans-Phytofluene. 15-cis-Phytoene + Acceptor <=> all-trans-Phytofluene + Reduced acceptor (R09692, EC 1.3.99.28, 1.3.99.29, 1.3.99.31). Catalysed by phytoene desaturase: crtI (KKI46_04095).
- all-trans-Phytofluene => all-trans-zeta-Carotene. all-trans-Phytofluene + Acceptor <=> all-trans-zeta-Carotene + Reduced acceptor (R04787, EC 1.3.99.28, 1.3.99.29, 1.3.99.31). Catalysed by phytoene desaturase: crtI.
- all-trans-zeta-Carotene => all-trans-Neurosporene. all-trans-zeta-Carotene + Reduced acceptor + Oxygen <=> all-trans-Neurosporene + 2 H2O + Acceptor (R04798, EC 1.3.99.26, 1.3.99.28, 1.3.99.31). Catalysed by phytoene desaturase: crtI.
- all-trans-Neurosporene => Lycopene. all-trans-Neurosporene + Reduced acceptor + Oxygen <=> Lycopene + Acceptor + 2 H2O (R04800, EC 1.3.99.26, 1.3.99.31). Catalysed by phytoene desaturase: crtI.
- 4,4'-Diaponeurosporene => 4,4'-Diaponeurosporenic acid. 4,4'-Diaponeurosporene + 3 Reduced acceptor + 3 Oxygen <=> 4,4'-Diaponeurosporenic acid + 3 Acceptor + 4 H2O (R07654). Catalysed by diapolycopene oxygenase: crtI.
- 4,4'-Diaponeurosporene => 4,4'-Diapolycopene. 4,4'-Diaponeurosporene + FAD <=> 4,4'-Diapolycopene + FADH2 (R09746, EC 1.3.8.2). Catalysed by 4,4'-diapophytoene desaturase: crtI.
- 4,4'-Diapolycopene => 4,4'-Diapolycopenedial. 4,4'-Diapolycopene + 4 Reduced acceptor + 4 Oxygen <=> 4,4'-Diapolycopenedial + 4 Acceptor + 6 H2O (R09671, EC 1.14.99.44). Catalysed by diapolycopene oxygenase: crtI.
